Organism: Arcticibacter svalbardensis MN12-7. Proteins placed by automatic annotation (unreviewed entries).

Sub-pathway: lipid IV(A) from (3R)-3-hydroxytetradecanoyl-[acyl-carrier-protein] and UDP-N-acetyl-alpha-D-glucosamine
Step 2 of 6: UDP-3-O-acyl-N-acetylglucosamine deacetylase (EC 3.5.1.108). Genes: lpxC (ADIARSV_2418, R9GZK7)
  a UDP-3-O-[(3R)-3-hydroxyacyl]-N-acetyl-alpha-D-glucosamine + H2O = a UDP-3-O-[(3R)-3-hydroxyacyl]-alpha-D-glucosamine + acetate [RHEA:67816]
Step 6 of 6: tetraacyldisaccharide 4'-kinase (EC 2.7.1.130). Genes: lpxK (ADIARSV_2264, R9GSJ7)
  a lipid A disaccharide + ATP = a lipid IVA + ADP + H(+) [RHEA:67840]

Pathway: lipid IV(A) biosynthesis (glycolipid biosynthesis) in Arcticibacter svalbardensis MN12-7.
